UDP-D-xylose biosynthesis

Organism: Sesamum indicum
Source: Plant Reactome R-SIN-1119563

Inferred computationally, by protein orthology, from the curated rice pathway; names of forms and residue numbers follow that pathway's proteins.

Parent pathway: Carbohydrate metabolism

Steps:

Reaction 1: UDP-glucuronate decarboxylase
Inputs: UDP-GlcA
Outputs: UDP-Xyl + CO2
Takes place in: cytosol
Catalysed by: UDP-glucuronate decarboxylase., UDP-glucuronate decarboxylase activity (EC 4.1.1.35)
Where:
  UDP-GlcA = UDP-alpha-D-glucuronate(3-)
  UDP-Xyl = UDP-alpha-D-xylose(2-)
  UDP-glucuronate decarboxylase. = any of Homologues of NAD dependent epimerase/dehydratase family domain containing protein (LOC_OS03G16980.1), Homologues of UDP-D-apiose/UDP-D-xylose synthase (LOC_Os01g73790)
  Homologues of NAD dependent epimerase/dehydratase family domain containing protein (LOC_OS03G16980.1) = any of SIN_1018242, LOC105173667, LOC105173665
  Homologues of UDP-D-apiose/UDP-D-xylose synthase (LOC_Os01g73790) = any of SIN_1024057, LOC105169967

Members (5): LOC105169967, LOC105173665, LOC105173667, SIN_1018242, SIN_1024057